# Ubiquinone and other terpenoid-quinone biosynthesis - Paralcaligenes sp. KSB-10
KEGG pathway park00130
Organism: Paralcaligenes sp. KSB-10 (Prokaryotes > Bacteria > Betaproteobacteria > Paralcaligenes)
Genes are placed on KEGG's reference pathway by orthology. The organism may not use every step.
Class: Metabolism > Metabolism of cofactors and vitamins

Ubiquinone (UQ), also called coenzyme Q, and plastoquinone (PQ) are electron carriers in oxidative phosphorylation and photosynthesis, respectively. The quinoid nucleus of ubiquinone is derived from the shikimate pathway; 4-hydroxybenzoate is directly formed from chorismate in bacteria, while it can be formed from either chorismate or tyrosine in yeast. The following biosynthesis of terpenoid moiety involves reactions of prenylation, decarboxylation, and three hydroxylations alternating with three methylations. The order of these reactions are somewhat different between bacteria and yeast. Phylloquinone (vitamin K1), menaquinone (vitamin K2), and tocopherol (vitamin E) are fat-soluble vitamins. Phylloquinone is a compound present in all photosynthetic plants serving as a cofactor for photosystem I-mediated electron transport. Menaquinone is an obligatory component of the electron-transfer pathway in bacteria.

## Ubiquinone biosynthesis, prokaryotes, chorismate (+ polyprenyl-PP) => ubiquinol (module M00117, complete in this genome)
1) Chorismate <=> 4-Hydroxybenzoate. 4-Hydroxybenzoate + Pyruvate <=> Chorismate (R01302, EC 4.1.3.40). Catalysed by chorismate lyase: LSG25_03260.
2) 4-Hydroxybenzoate + all-trans-Polyprenyl diphosphate => 4-Hydroxy-3-polyprenylbenzoate. all-trans-Polyprenyl diphosphate + 4-Hydroxybenzoate <=> 4-Hydroxy-3-polyprenylbenzoate + Diphosphate (R05000, EC 2.5.1.39). Catalysed by 4-hydroxybenzoate polyprenyltransferase: ubiA (LSG25_17145).
3) 4-Hydroxy-3-polyprenylbenzoate => 2-Polyprenylphenol. 2-Polyprenylphenol + CO2 <=> 4-Hydroxy-3-polyprenylbenzoate (R04985, EC 4.1.1.98). Catalysed by 4-hydroxy-3-polyprenylbenzoate decarboxylase: ubiD (LSG25_10760); flavin prenyltransferase: LSG25_18070.
4) 2-Polyprenylphenol => 2-Polyprenyl-6-hydroxyphenol. 2-Polyprenylphenol + NADPH + H+ + Oxygen <=> 2-Polyprenyl-6-hydroxyphenol + NADP+ + H2O (R08768, EC 1.14.13.240). Catalysed by 2-polyprenylphenol 6-hydroxylase: LSG25_17695.
5) 2-Polyprenyl-6-hydroxyphenol => 2-Polyprenyl-6-methoxyphenol. 2-Polyprenyl-6-hydroxyphenol + S-Adenosyl-L-methionine <=> 2-Polyprenyl-6-methoxyphenol + S-Adenosyl-L-homocysteine (R08769, EC 2.1.1.222). Catalysed by 2-polyprenyl-6-hydroxyphenyl methylase / 3-demethylubiquinone-9 3-methyltransferase: ubiG (LSG25_04600).
6) 2-Polyprenyl-6-methoxyphenol => 2-Methoxy-6-all-trans-polyprenyl-1,4-benzoquinol. 2-Polyprenyl-6-methoxyphenol + Oxygen <=> 2-Methoxy-6-all-trans-polyprenyl-1,4-benzoquinol + H2O (R12658, EC 1.14.13.-). Catalysed by 2-octaprenyl-6-methoxyphenol hydroxylase: LSG25_10395.
7) 2-Methoxy-6-all-trans-polyprenyl-1,4-benzoquinol => 5-Methoxy-2-methyl-3-(all-trans-polyprenyl)benzene-1,4-diol. S-Adenosyl-L-methionine + 2-Methoxy-6-all-trans-polyprenyl-1,4-benzoquinol <=> S-Adenosyl-L-homocysteine + 5-Methoxy-2-methyl-3-(all-trans-polyprenyl)benzene-1,4-diol (R09737, EC 2.1.1.201). Catalysed by demethylmenaquinone methyltransferase / 2-methoxy-6-polyprenyl-1,4-benzoquinol methylase: ubiE (LSG25_12235).
8) 5-Methoxy-2-methyl-3-(all-trans-polyprenyl)benzene-1,4-diol => 3-Demethylubiquinol. 5-Methoxy-2-methyl-3-(all-trans-polyprenyl)benzene-1,4-diol + Reduced acceptor + Oxygen <=> 3-Demethylubiquinol + Acceptor + H2O (R12067, EC 1.14.99.60). Catalysed by 3-demethoxyubiquinol 3-hydroxylase: coq7 (LSG25_19285).
9) 3-Demethylubiquinol => Ubiquinol. S-Adenosyl-L-methionine + 3-Demethylubiquinol <=> S-Adenosyl-L-homocysteine + Ubiquinol (R12657, EC 2.1.1.64). Catalysed by 2-polyprenyl-6-hydroxyphenyl methylase / 3-demethylubiquinone-9 3-methyltransferase: ubiG.

## Further reactions
* Demethylmenaquinol => Menaquinol. Demethylmenaquinol + S-Adenosyl-L-methionine <=> Menaquinol + S-Adenosyl-L-homocysteine (R09736, EC 2.1.1.163). Catalysed by demethylmenaquinone methyltransferase / 2-methoxy-6-polyprenyl-1,4-benzoquinol methylase: ubiE.
* Links 2-Polyprenyl-3-methyl-6-methoxy-1,4-benzoquinone and 2-Polyprenyl-3-methyl-5-hydroxy-6-methoxy-1,4-benzoquinone. 2-Polyprenyl-3-methyl-6-methoxy-1,4-benzoquinone + Reduced acceptor + Oxygen <=> 2-Polyprenyl-3-methyl-5-hydroxy-6-methoxy-1,4-benzoquinone + Acceptor + H2O (R08775, EC 1.14.13.-). Catalysed by 3-demethoxyubiquinol 3-hydroxylase: coq7.
* 3-(4-Hydroxyphenyl)pyruvate => Homogentisate. 3-(4-Hydroxyphenyl)pyruvate + Oxygen <=> Homogentisate + CO2 (R02521, EC 1.13.11.27). Catalysed by 4-hydroxyphenylpyruvate dioxygenase: hppD (LSG25_20410).
* 2-Polyprenyl-6-methoxyphenol + Oxygen <=> 2-Polyprenyl-6-methoxy-1,4-benzoquinone + H2O (R08773, EC 1.14.13.-). Catalysed by 2-octaprenyl-6-methoxyphenol hydroxylase: LSG25_10395.
* 2-Polyprenyl-6-methoxy-1,4-benzoquinone + S-Adenosyl-L-methionine <=> 2-Polyprenyl-3-methyl-6-methoxy-1,4-benzoquinone + S-Adenosyl-L-homocysteine (R08774). Catalysed by demethylmenaquinone methyltransferase / 2-methoxy-6-polyprenyl-1,4-benzoquinol methylase: ubiE.

## Modules complete in this genome
* Ubiquinone biosynthesis, prokaryotes, chorismate (+ polyprenyl-PP) => ubiquinol (M00117)
